Organism: Symmachiella dynata Mal52, genome GCF_007747995.1 (Planctomycetota); 1 of 4 orthologous groups of one pathway present.

- TamB, Autotransporter translocation and assembly protein TamB (COG2911): Mal52_RS13390 (WP_145376713.1, 1165 aa)
Not found in this genome: FhaC (COG2831), Hia (COG5295), EstA (COG5571)

Pathway or system: Type V secretion system.
